Organism: Phascolarctos cinereus. Proteins placed by automatic annotation (unreviewed entries).

Sub-pathway: pyruvate from L-alanine
Step 1 of 1: alanine transaminase (EC 2.6.1.2). Genes: GPT2 (A0A6P5K7Y6), LOC110214330 (A0A6P5KXY8), GPT (A0A6P5KY67)
  L-alanine + 2-oxoglutarate = pyruvate + L-glutamate [RHEA:19453]

Pathway: L-alanine degradation via transaminase pathway (amino-acid degradation) in Phascolarctos cinereus.
